A KEGG organism pathway
Organism: Rathayibacter toxicus WAC3373 (Prokaryotes > Bacteria > Actinomycetota > Rathayibacter)
Genes are placed on KEGG's reference pathway by orthology. The organism may not use every step.

[Reactions]
* L-Tyrosine <=> 3-(4-Hydroxyphenyl)pyruvate. L-Tyrosine + 2-Oxoglutarate <=> 3-(4-Hydroxyphenyl)pyruvate + L-Glutamate (R00734, EC 2.6.1.1, 2.6.1.9). Catalysed by aspartate aminotransferase: APU90_07315; histidinol-phosphate aminotransferase: APU90_04910, APU90_00545, APU90_01935.
* Prephenate => 3-(4-Hydroxyphenyl)pyruvate. Prephenate + NAD+ <=> 3-(4-Hydroxyphenyl)pyruvate + CO2 + NADH + H+ (R01728, EC 1.3.1.12). Catalysed by prephenate dehydrogenase: APU90_01760.

Name of this pathway: Novobiocin biosynthesis - Rathayibacter toxicus WAC3373
KEGG pathway rtc00401
Class: Metabolism > Biosynthesis of other secondary metabolites
